AGORA2 Trabulsiella guamensis ATCC 49490: Histidine metabolism
Organism: Trabulsiella guamensis ATCC 49490
18 reactions and 18 genes.

reaction | equation | compartment | EC | gene rule | PMID
ATP phosphoribosyltransferase | ATP + 5-Phospho-alpha-D-ribose 1-diphosphate => Diphosphate + 1-(5-Phosphoribosyl)-ATP | cytosol | 2.4.2.17 | g.244739.CDS.4472 | -
phosphoribosyl-ATP pyrophosphatase | H2O + 1-(5-Phosphoribosyl)-ATP => H+ + Diphosphate + 1-(5-Phosphoribosyl)-AMP | cytosol | 3.6.1.31 | g.244739.CDS.4321 and g.244739.CDS.4321 | -
phosphoribosyl-AMP cyclohydrolase | H2O + 1-(5-Phosphoribosyl)-AMP => 1-(5-Phosphoribosyl)-5-[(5-phosphoribosylamino)methylideneamino]imidazole-4-carboxamide | cytosol | 3.5.4.19 | g.244739.CDS.4321 and g.244739.CDS.4321 | -
1-(5-phosphoribosyl)-5-[(5-phosphoribosylamino)methylideneamino)imidazole-4-carboxamide isomerase | 1-(5-Phosphoribosyl)-5-[(5-phosphoribosylamino)methylideneamino]imidazole-4-carboxamide <=> 5-[(5-phospho-1-deoxyribulos-1-ylamino)methylideneamino]-1-(5-phosphoribosyl)imidazole-4-carboxamide | cytosol | 5.3.1.16 | g.244739.CDS.4513 | -
Imidazole-glycerol-3-phosphate synthase | L-glutamine + 5-[(5-phospho-1-deoxyribulos-1-ylamino)methylideneamino]-1-(5-phosphoribosyl)imidazole-4-carboxamide => 5-Amino-1-(5-Phospho-D-ribosyl)imidazole-4-carboxamide + D-erythro-1-(Imidazol-4-yl)glycerol 3-phosphate + L-glutamate + H+ | cytosol | 2.4.2.- | g.244739.CDS.4131 and g.244739.CDS.4605 | -
imidazoleglycerol-phosphate dehydratase | D-erythro-1-(Imidazol-4-yl)glycerol 3-phosphate => H2O + 3-(Imidazol-4-yl)-2-oxopropyl phosphate | cytosol | 4.2.1.19 | g.244739.CDS.4050 or g.244739.CDS.4493 | -
Histidinol-phosphate aminotransferase (EC 2.6.1.9) | 2-Oxoglutarate + L-Histidinol phosphate <=> L-glutamate + 3-(Imidazol-4-yl)-2-oxopropyl phosphate | cytosol | 2.6.1.9 | g.244739.CDS.4316 and unknown gene | -
histidinol-phosphatase | H2O + L-Histidinol phosphate => L-Histidinol + phosphate | cytosol | 3.1.3.15 | g.244739.CDS.4050 | -
histidinol dehydrogenase | H2O + L-Histidinol + 2 NAD+ => 3 H+ + L-histidine + 2 NADH | cytosol | 1.1.1.23 | g.244739.CDS.4208 | -
Histidase | L-histidine => Ammonium + Urocanate | cytosol | 4.3.1.3 | g.244739.CDS.3785 | -
Urocanase | H2O + Urocanate => 4-Imidazolone-5-propanoate | cytosol | 4.2.1.49 | g.244739.CDS.3878 | -
Imidazolonepropionase | 4-Imidazolone-5-propanoate + H2O => N-Formimidoyl-L-glutamate + H+ | cytosol | 3.5.2.7 | g.244739.CDS.3328 | -
formimidoylglutamase | N-Formimidoyl-L-glutamate + H2O + H+ => Formamide + L-glutamate | cytosol | 3.5.3.8 | g.244739.CDS.3193 or g.244739.CDS.3271 | -
Histidine Decarboxylase | H+ + L-histidine => CO2 + Histamine | cytosol | 4.1.1.22, 4.1.1.28 | g.244739.CDS.3290 | -
L-histidinol:NAD+ oxidoreductase | L-Histidinol + NAD+ <=> H+ + L-Histidinal + NADH | cytosol | - | g.244739.CDS.4208 or g.244739.CDS.4208 | -
L-histidinal:NAD+ oxidoreductase | H2O + L-Histidinal + NAD+ => 2 H+ + L-histidine + NADH | cytosol | - | g.244739.CDS.4208 or g.244739.CDS.4208 | -
Imidazole Acetaldeyde Dehydrogenase | H2O + imidazole-4-acetaldehyde + NAD+ => 2 H+ + imidazol-4-ylacetate + NADH | cytosol | 1.2.1.3 | g.244739.CDS.4402 | -
iad[c] amidohydrolase | H2O + Indole-3-acetamide => indole-3-acetate + Ammonium | cytosol | 3.5.1.4 | g.244739.CDS.1322 or g.244739.CDS.3250 | -

Genes: g.244739.CDS.4472, g.244739.CDS.3193, g.244739.CDS.3271, g.244739.CDS.3785, g.244739.CDS.3290, g.244739.CDS.4208, g.244739.CDS.4050, g.244739.CDS.4316, g.244739.CDS.4131, g.244739.CDS.4605, g.244739.CDS.4493, g.244739.CDS.4402, g.244739.CDS.1322, g.244739.CDS.3250, g.244739.CDS.3328, g.244739.CDS.4321, g.244739.CDS.4513, g.244739.CDS.3878